Organism: Fragaria vesca
Source: MapMan bin assignment (PLAZA 5.0)

Genes assigned to this bin (51):
FvH4_1g06290, FvH4_1g15940, FvH4_1g20090, FvH4_2g12380, FvH4_2g14370, FvH4_2g26470, FvH4_2g40430, FvH4_3g02250, FvH4_3g02260, FvH4_3g02790, FvH4_3g02831, FvH4_3g19700, FvH4_3g19720, FvH4_3g20060, FvH4_4g09990, FvH4_4g18550, FvH4_4g25500, FvH4_4g25510, FvH4_4g26340, FvH4_4g26360, FvH4_4g26361, FvH4_4g26362, FvH4_4g26370, FvH4_5g00900, FvH4_5g01490,
FvH4_5g16890, FvH4_5g30800, FvH4_5g31740, FvH4_5g33670, FvH4_5g36160, FvH4_5g36170, FvH4_5g36191, FvH4_5g36270, FvH4_6g10060, FvH4_6g37810, FvH4_6g38980, FvH4_6g39010, FvH4_6g43220, FvH4_7g14750, FvH4_7g15630, FvH4_7g15820, FvH4_7g16700, FvH4_7g29000, FvH4_7g30023, FvH4_7g30024, FvH4_7g30070, FvH4_7g30072, FvH4_7g30073, FvH4_7g30080, FvH4_7g30730,
FvH4_7g32860

MapMan bin: Solute transport > carrier-mediated transport > MOP superfamily > MATE family > metabolite transporter (DTX)
Identifier: 24.2.4.1.1
Parent bin: Solute transport > carrier-mediated transport > MOP superfamily > MATE family
